Starch and sucrose metabolism - Phormidium sp. PBR-2020
KEGG pathway phor00500
Organism: Phormidium sp. PBR-2020 (Prokaryotes > Bacteria > Cyanobacteriota > Phormidium)
Projected from a reference pathway through KEGG orthologs, so not all of it need apply to this organism.
Class: Metabolism > Carbohydrate metabolism

[Trehalose biosynthesis, D-glucose-1P => trehalose (module M00565, complete in this genome)]
1) D-Glucose 1-phosphate => ADP-glucose. ATP + D-Glucose 1-phosphate <=> Diphosphate + ADP-glucose (R00948, EC 2.7.7.27). Catalysed by glucose-1-phosphate adenylyltransferase: JWS08_11910.
2) ADP-glucose => Amylose. ADP-glucose + Amylose <=> ADP + Amylose (R02421, EC 2.4.1.21). Catalysed by starch synthase: glgA (JWS08_17245).
3) Amylose <=> Starch (R02110, EC 2.4.1.18). Catalysed by 1,4-alpha-glucan branching enzyme: glgB (JWS08_01050), glgB (JWS08_18970).
4) Starch => Maltodextrin. Starch + n H2O <=> (n+1) Maltodextrin (R11261, EC 3.2.1.68). Catalysed by isoamylase: glgX (JWS08_20850).
5) Maltodextrin <=> 1-alpha-D-[(1->4)-alpha-D-Glucosyl](n-1)-alpha-D-glucopyranoside (R01824, EC 5.4.99.15). Catalysed by (1->4)-alpha-D-glucan 1-alpha-D-glucosylmutase: treY (JWS08_20860).
6) 1-alpha-D-[(1->4)-alpha-D-Glucosyl](n-1)-alpha-D-glucopyranoside => alpha,alpha-Trehalose. 1-alpha-D-[(1->4)-alpha-D-Glucosyl](n-1)-alpha-D-glucopyranoside + H2O <=> alpha,alpha-Trehalose + Maltodextrin (R11256, EC 3.2.1.141). Catalysed by maltooligosyltrehalose trehalohydrolase: treZ (JWS08_20855).

[Glycogen degradation, glycogen => glucose-6P (module M00855, partly present)]
1) Starch => D-Glucose 1-phosphate. Starch + Orthophosphate <=> Amylose + D-Glucose 1-phosphate (R02111, EC 2.4.1.1). Catalysed by glycogen phosphorylase: JWS08_19490; 4-alpha-glucanotransferase: malQ (JWS08_12220).
2) D-Glucose 1-phosphate <=> D-Glucose 6-phosphate (R08639, EC 5.4.2.2). Catalysed by phosphoglucomutase: JWS08_04955.

[Further reactions]
- D-Glucose 1-phosphate => UDP-glucose. UTP + D-Glucose 1-phosphate <=> Diphosphate + UDP-glucose (R00289, EC 2.7.7.9). Catalysed by UTP---glucose-1-phosphate uridylyltransferase: JWS08_06585.
- D-Glucose 1-phosphate => CDP-glucose. CTP + D-Glucose 1-phosphate <=> Diphosphate + CDP-glucose (R00956, EC 2.7.7.33). Catalysed by glucose-1-phosphate cytidylyltransferase: rfbF (JWS08_20010).
- D-Glucose => D-Glucose 6-phosphate. ATP + D-Glucose <=> ADP + D-Glucose 6-phosphate (R00299, EC 2.7.1.2). Catalysed by glucokinase: JWS08_21500; glucokinase: JWS08_07065.
- alpha,alpha-Trehalose => D-Glucose. alpha,alpha-Trehalose + H2O <=> 2 D-Glucose (R00010, EC 3.2.1.28). Catalysed by alpha,alpha-trehalase: JWS08_20865.
- D-Glucose 6-phosphate <=> D-Fructose 6-phosphate (R00771, EC 5.3.1.9). Catalysed by glucose-6-phosphate isomerase: JWS08_19445.
- Cellobiose => D-Glucose. Cellobiose + H2O <=> 2 D-Glucose (R00306, EC 3.2.1.21). Catalysed by beta-glucosidase: JWS08_19355.
- Cellodextrin => Cellobiose + D-Glucose. Cellodextrin + (n-2) H2O <=> (n-2) D-Glucose + Cellobiose (R02887, EC 3.2.1.21). Catalysed by beta-glucosidase: JWS08_19355.
- Starch <=> Dextrin + Maltose (R02112, EC 3.2.1.1, 3.2.1.133). Catalysed by alpha-amylase: JWS08_04900; cyclomaltodextrinase / maltogenic alpha-amylase / neopullulanase: JWS08_06235.
- Maltose => D-Glucose. Maltose + H2O <=> 2 D-Glucose (R00028, EC 3.2.1.20). Catalysed by alpha-glucosidase: JWS08_02870.
- Maltose => D-Glucose + Amylose. Amylose + n D-Glucose <=> n Maltose (R05196, EC 2.4.1.25). Catalysed by 4-alpha-glucanotransferase: malQ.
- Cyclomaltodextrin => Maltodextrin. Cyclomaltodextrin + H2O <=> Maltodextrin (R03122, EC 3.2.1.54). Catalysed by cyclomaltodextrinase / maltogenic alpha-amylase / neopullulanase: JWS08_06235.
- Maltodextrin => Maltose. Maltodextrin + H2O <=> Maltose (R11262, EC 3.2.1.1, 3.2.1.133). Catalysed by alpha-amylase: JWS08_04900; cyclomaltodextrinase / maltogenic alpha-amylase / neopullulanase: JWS08_06235.
- Sucrose => D-Glucose + D-Fructose. Sucrose + H2O <=> D-Fructose + D-Glucose (R00801, EC 3.2.1.20). Catalysed by alpha-glucosidase: JWS08_02870.
- D-Fructose => D-Fructose 6-phosphate. ATP + D-Fructose <=> ADP + D-Fructose 6-phosphate (R00760, EC 2.7.1.4). Catalysed by fructokinase: JWS08_21595.
- D-Fructose + UDP-glucose => Sucrose. UDP-glucose + D-Fructose <=> UDP + Sucrose (R00806, EC 2.4.1.13). Catalysed by sucrose synthase: JWS08_09515.
- beta-D-Glucoside => D-Glucose. beta-D-Glucoside + H2O <=> D-Glucose + ROH (R03527, EC 3.2.1.21). Catalysed by beta-glucosidase: JWS08_19355.

[Modules complete in this genome]
- Trehalose biosynthesis, D-glucose-1P => trehalose (M00565)
- Glycogen biosynthesis, glucose-1P => glycogen/starch (M00854)
